MapMan bin: Nucleotide metabolism > deoxynucleotides > salvage pathway > thymidine kinase (TK1)
Species: Quercus lobata
Database: MapMan bin assignment (PLAZA 5.0)
Identifier: 6.3.2.1
Parent bin: Nucleotide metabolism > deoxynucleotides > salvage pathway

Genes assigned to this bin (4):
QL05p069039, QL05p068673, QL09p043121, TK1A
